Vesicle trafficking > post-Golgi trafficking > vesicle tethering > RAB-GTPase membrane association > RAB-GTPase geranylgeranyltransferase (RGT) complex > subunit beta
Cucumis sativus L., MapMan bin assignment (PLAZA 5.0)

Identifier: 22.3.4.4.1.2
Parent bin: Vesicle trafficking > post-Golgi trafficking > vesicle tethering > RAB-GTPase membrane association > RAB-GTPase geranylgeranyltransferase (RGT) complex

Genes assigned to this bin (1):
- CsaV3_7G032670
